Glycerophospholipid metabolism - Pseudalkalibacillus nanhaiensis
KEGG pathway pnh00564
Organism: Pseudalkalibacillus nanhaiensis (Prokaryotes > Bacteria > Bacilli > Pseudalkalibacillus)
Genes are placed on KEGG's reference pathway by orthology. The organism may not use every step.
Only part of this genome's gene assignments is listed here.
Class: Metabolism > Lipid metabolism

Reactions
Phosphatidylserine => Phosphatidylethanolamine. Phosphatidylserine <=> Phosphatidylethanolamine + CO2 (R02055, EC 4.1.1.65). Catalysed by phosphatidylserine decarboxylase: asd (V1497_03345).
Ethanolamine <=> Acetaldehyde. Ethanolamine <=> Acetaldehyde + Ammonia (R00749, EC 4.3.1.7). Catalysed by ethanolamine ammonia-lyase large subunit: V1497_05635; ethanolamine ammonia-lyase small subunit: eutC (V1497_05600), eutC (V1497_05640); ethanolamine utilization protein EutA: V1497_05630.
CDP-diacylglycerol => Phosphatidylglycerophosphate. CDP-diacylglycerol + sn-Glycerol 3-phosphate <=> CMP + Phosphatidylglycerophosphate (R01801, EC 2.7.8.5). Catalysed by CDP-diacylglycerol---glycerol-3-phosphate 3-phosphatidyltransferase: pgsA (V1497_08640).
Phosphatidylglycerol => Cardiolipin. 2 Phosphatidylglycerol <=> Cardiolipin + Glycerol (R07390, EC 2.7.8.-). Catalysed by cardiolipin synthase A/B: cls (V1497_07045), cls (V1497_15605), cls (V1497_17875).

Modules complete in this genome
Phosphatidylethanolamine (PE) biosynthesis, PA => PS => PE (M00093)
